Disease: Familial Myoclonus 1
Species: Mus musculus
Database: Rat Genome Database disease ontology annotations
Identifier: DOID:9009015
Synonyms: familial cortical myoclonus; FCM; MYOCL1
Parent terms: is a Familial Myoclonus
Evidence codes: ISO sequence orthology

Genes annotated directly (1):
- Nol3 (nucleolar protein 3 (apoptosis repressor with CARD domain)): ISO from OMIM; ISO from ClinVar PMID:25741868
